A KEGG organism pathway
Organism: Camelus ferus (Wild Bactrian camel) (Eukaryotes > Animals > Mammals > Artiodactyla)
Derived from the reference map by orthology, which does not show that the pathway is active here.

[Genes]
  102508849: LOW QUALITY PROTEIN: membrane cofactor protein [K04007]
  102520404: membrane cofactor protein-like isoform X2 [K04007]
  116659312: membrane cofactor protein-like [K04007]
  CD80 (102524123): T-lymphocyte activation antigen CD80 isoform X3 [K05412]
  CD86 (102521515): T-lymphocyte activation antigen CD86 isoform X1 [K05413]
  CXADR (102518847): coxsackievirus and adenovirus receptor isoform X1 [K06788]

Name of this pathway: Virion - Adenovirus - Camelus ferus (Wild Bactrian camel)
KEGG pathway cfr03267
Class: Genetic Information Processing > Information processing in viruses
